# Adap1
Organism: Mus musculus (translated from human by orthology)
Identifier: E9PY16

Regulation collected from pathway and interaction resources:
- Csnk1a1 acts on Adap1 [HPRD, PhosphoPoint, SPIKE; PMID 11278595, 12062430]
- Prkci (Protein kinase C iota type) acts on Adap1 [HPRD, PhosphoPoint, SPIKE; PMID 12893243, 16189514]
- Prkcz (Protein kinase C zeta type) acts on Adap1 [HPRD, InnateDB, PhosphoPoint, SPIKE; PMID 12893243, 16189514]
- Prkca acts on Adap1 [HPRD, InnateDB, PhosphoPoint, PhosphoSite, SIGNOR, iPTMnet; PMID 12893243]
- Prkce (Protein kinase C epsilon type) acts on Adap1 [HPRD, InnateDB, PhosphoPoint, PhosphoSite, SIGNOR, iPTMnet; PMID 12893243]
- Prkd1 (Serine/threonine-protein kinase D1) acts on Adap1 [HPRD, InnateDB, PhosphoPoint; PMID 12893243]
- Binding partners, no direction known: Adap1 [HINT, HPRD; PMID 21057110, 12565890]; Anp32a [HPRD, SPIKE; PMID 12565890, 16713569]; Kif13b [DIP, HINT, IntAct, Wang; PMID 21057110]; Psme3 [HPRD, SPIKE; PMID 16169070, 16713569]; Sf3a3 [HPRD, SPIKE; PMID 12565890, 16189514]; Srsf2 [HPRD, SPIKE; PMID 12565890, 16713569]